One subsystem of Gut microbiome atlas model msp_0370, a genome-scale metabolic model of Anaeromassilibacillus sp. Marseille-P3371 / Clostridia bacterium UC5.1-1E11 (metagenomic species pangenome msp_0370): 37 reactions.
The model file names no subsystems; reactions are grouped by the subsystem or pathway that their identifiers have in BiGG, VMH, KEGG or MetaCyc, so a group may be only a fragment of its pathway.

- ATP + Acetyl-CoA + H2CO3 ⇌ ADP + Phosphate + H+ + Malonyl-CoA in the cytosol. Acetyl-CoA:carbon-dioxide ligase (ADP-forming) (EC 6.4.1.2), no gene assigned.
- Malonyl-CoA + ACP ⇌ CoA + Malonyl-acyl-carrierprotein- in the cytosol. malonyl-ACP:[acyl-carrier-protein] transferase (EC 2.3.1.0, 2.3.1.39, 2.3.1.85, 2.3.1.86), no gene assigned.
- H+ + Octanoyl-ACP + Malonyl-acyl-carrierprotein- → CO2 + 3-oxodecanoyl-acp + ACP in the cytosol. Octanoyl-[acyl-carrier protein]:malonyl-[acyl-carrier-protein] (EC 2.3.1.41, 2.3.1.85, 2.3.1.86, 2.3.1.179, 2.3.1.180), no gene assigned.
- NADPH + H+ + 3-oxodecanoyl-acp → NADP + (R)-3-Hydroxydecanoyl-[acyl-carrier protein] in the cytosol. (3R)-3-Hydroxydecanoyl-[acyl-carrier-protein]:NADP+ oxidoreductase (EC 1.1.1.100, 2.3.1.85, 2.3.1.86), no gene assigned.
- (R)-3-Hydroxydecanoyl-[acyl-carrier protein] ⇌ H2O + (2E)-Decenoyl-[acp] in the cytosol. (3R)-3-Hydroxybutanoyl-[acyl-carrier-protein] hydro-lyase (EC 2.3.1.85, 2.3.1.86, 4.2.1.58, 4.2.1.60, 4.2.1.61), no gene assigned.
- NADH + H+ + (2E)-Decenoyl-[acp] → NAD + Decanoyl-ACP in the cytosol. Decanoyl-[acyl-carrier protein]:malonyl-CoA (EC 1.3.1.9, 2.3.1.86), no gene assigned.
- H+ + Decanoyl-ACP + Malonyl-acyl-carrierprotein- → CO2 + 3-oxododecanoyl-acp + ACP in the cytosol. Decanoyl-[acyl-carrier protein]:malonyl-[acyl-carrier-protein] (EC 2.3.1.41, 2.3.1.85, 2.3.1.86, 2.3.1.179, 2.3.1.180), no gene assigned.
- NADPH + H+ + 3-oxododecanoyl-acp → NADP + D-3-Hydroxydodecanoyl-[acp] in the cytosol. (3R)-3-Hydroxydodecanoyl-[acyl-carrier-protein]:NADP+ oxidoreductase (EC 1.1.1.100, 2.3.1.85, 2.3.1.86), no gene assigned.
- D-3-Hydroxydodecanoyl-[acp] ⇌ H2O + (2E)-Dodecenoyl-[acp] in the cytosol. (3R)-3-Hydroxybutanoyl-[acyl-carrier-protein] hydro-lyase (EC 2.3.1.85, 2.3.1.86, 4.2.1.58, 4.2.1.60, 4.2.1.61), no gene assigned.
- NADH + H+ + (2E)-Dodecenoyl-[acp] → NAD + Dodecanoyl-ACP in the cytosol. Dodecanoyl-[acyl-carrier protein]:malonyl-CoA (EC 1.3.1.9, 2.3.1.86), no gene assigned.
- H+ + Dodecanoyl-ACP + Malonyl-acyl-carrierprotein- → CO2 + 3-oxotetradecanoyl-acp + ACP in the cytosol. dodecanoyl-[acyl-carrier-protein]:malonyl-[acyl-carrier-protein] (EC 2.3.1.41, 2.3.1.85, 2.3.1.86, 2.3.1.179, 2.3.1.180), no gene assigned.
- NADPH + H+ + 3-oxotetradecanoyl-acp → NADP + HMA in the cytosol. (3R)-3-Hydroxytetradecanoyl-[acyl-carrier-protein]:NADP+ (EC 1.1.1.100, 2.3.1.85, 2.3.1.86), no gene assigned.
- HMA ⇌ H2O + (2E)-Tetradecenoyl-[acp] in the cytosol. (3R)-3-Hydroxypalmitoyl-[acyl-carrier-protein] hydro-lyase (EC 2.3.1.85, 2.3.1.86, 4.2.1.61), no gene assigned.
- NADH + H+ + (2E)-Tetradecenoyl-[acp] → NAD + Myristoyl-ACP in the cytosol. Tetradecanoyl-[acyl-carrier protein]:malonyl-CoA (EC 1.3.1.9, 2.3.1.86), no gene assigned.
- H+ + Myristoyl-ACP + Malonyl-acyl-carrierprotein- → CO2 + 3-oxohexadecanoyl-acp + ACP in the cytosol. Tetradecanoyl-[acyl-carrier protein]:malonyl-[acyl-carrier-protein] (EC 2.3.1.41, 2.3.1.85, 2.3.1.86, 2.3.1.179, 2.3.1.180), no gene assigned.
- NADPH + H+ + 3-oxohexadecanoyl-acp → NADP + R-3-hydroxypalmitoyl-acyl-carrierprotein- in the cytosol. (3R)-3-Hydroxypalmitoyl-[acyl-carrier-protein]:NADP+ oxidoreductase (EC 1.1.1.100, 2.3.1.85, 2.3.1.86), no gene assigned.
- R-3-hydroxypalmitoyl-acyl-carrierprotein- ⇌ H2O + (2E)-Hexadecenoyl-[acp] in the cytosol. (3R)-3-Hydroxypalmitoyl-[acyl-carrier-protein] hydro-lyase (EC 2.3.1.85, 2.3.1.86, 4.2.1.61), no gene assigned.
- NADH + H+ + (2E)-Hexadecenoyl-[acp] → NAD + hexadecanoyl-acp in the cytosol. Hexadecanoyl-[acyl-carrier protein]:malonyl-CoA (EC 1.3.1.9, 2.3.1.86), no gene assigned.
- H2O + Dodecanoyl-ACP → H+ + ddca + ACP in the cytosol. Dodecanoyl-[acyl-carrier-protein] hydrolase (EC 3.1.2.21, 3.1.2.14), no gene assigned.
- H2O + Decanoyl-ACP → H+ + Decanoate + ACP in the cytosol. fatty-acyl-ACP hydrolase (EC 3.1.2.14, 3.1.2.-), no gene assigned.
- H+ + Butyryl-ACP + Malonyl-acyl-carrierprotein- → CO2 + 3-Oxohexanoyl-[acp] + ACP in the cytosol. butyryl-[acyl-carrier protein]:malonyl-[acyl-carrier-protein] (EC 2.3.1.41, 2.3.1.85, 2.3.1.86, 2.3.1.179, 2.3.1.180), no gene assigned.
- NADPH + H+ + 3-Oxohexanoyl-[acp] → NADP + D-3-Hydroxyhexanoyl-[acp] in the cytosol. (3R)-3-Hydroxyhexanoyl-[acyl-carrier-protein]:NADP+ oxidoreductase (EC 1.1.1.100, 2.3.1.85, 2.3.1.86), no gene assigned.
- D-3-Hydroxyhexanoyl-[acp] ⇌ H2O + (2E)-Hexenoyl-[acp] in the cytosol. (3R)-3-Hydroxybutanoyl-[acyl-carrier-protein] hydro-lyase (EC 2.3.1.85, 2.3.1.86, 4.2.1.58), no gene assigned.
- NADH + H+ + (2E)-Hexenoyl-[acp] → NAD + Hexanoyl-ACP in the cytosol. Hexanoyl-[acyl-carrier protein]:malonyl-CoA (EC 1.3.1.9, 2.3.1.86), no gene assigned.
- H+ + Hexanoyl-ACP + Malonyl-acyl-carrierprotein- → CO2 + 3-oxooctanoyl-acp + ACP in the cytosol. hexanoyl-[acyl-carrier protein]:malonyl-[acyl-carrier-protein] (EC 2.3.1.41, 2.3.1.85, 2.3.1.86, 2.3.1.179, 2.3.1.180), no gene assigned.
- NADPH + H+ + 3-oxooctanoyl-acp → NADP + (R)-3-Hydroxyoctanoyl-[acyl-carrier protein] in the cytosol. (3R)-3-Hydroxyoctanoyl-[acyl-carrier-protein]:NADP+ oxidoreductase (EC 1.1.1.100, 2.3.1.85, 2.3.1.86), no gene assigned.
- (R)-3-Hydroxyoctanoyl-[acyl-carrier protein] ⇌ H2O + (2E)-Octenoyl-[acp] in the cytosol. (3R)-3-Hydroxybutanoyl-[acyl-carrier-protein] hydro-lyase (EC 2.3.1.85, 2.3.1.86, 4.2.1.58, 4.2.1.59, 4.2.1.61), no gene assigned.
- NADH + H+ + (2E)-Octenoyl-[acp] → NAD + Octanoyl-ACP in the cytosol. Octanoyl-[acyl-carrier protein]:malonyl-CoA (EC 1.3.1.9, 2.3.1.86), no gene assigned.
- H2O + Octanoyl-ACP → H+ + octanoate + ACP in the cytosol. fatty-acyl-ACP hydrolase (EC 3.1.2.14, 3.1.2.-), no gene assigned.
- H+ + Malonyl-acyl-carrierprotein- + Acetyl-ACP → CO2 + Acetoacetyl-ACP + ACP in the cytosol. Acyl-[acyl-carrier-protein]:malonyl-[acyl-carrier-protein] (EC 2.3.1.41, 2.3.1.85, 2.3.1.86, 2.3.1.179, 2.3.1.180), no gene assigned.
- NADP + (R)-3-Hydroxybutanoyl-[acyl-carrier protein] ⇌ NADPH + H+ + Acetoacetyl-ACP in the cytosol. (3R)-3-Hydroxybutanoyl-[acyl-carrier protein]:NADP+ oxidoreductase (EC 1.1.1.100, 2.3.1.85, 2.3.1.86), no gene assigned.
- ATP + CoA + H+ + Palmitate → PPi + AMP + Palmitoyl-CoA in the cytosol. Palmitate:CoA ligase (AMP-forming) (EC 6.2.1.3), no gene assigned.
- (R)-3-Hydroxybutanoyl-[acyl-carrier protein] ⇌ H2O + But-2-enoyl-[acyl-carrier protein] in the cytosol. (3R)-3-Hydroxybutanoyl-[acyl-carrier-protein] hydro-lyase (EC 4.2.1.58), no gene assigned.
- NADH + H+ + But-2-enoyl-[acyl-carrier protein] → NAD + Butyryl-ACP in the cytosol. Butyryl-[acyl-carrier protein]:malonyl-CoA (EC 1.3.1.9, 2.3.1.86), no gene assigned.
- NADPH + H+ + 3-Oxostearoyl-[acp] → NADP + 3-Hydroxystearoyl-[acp] in the cytosol. 3oxoacyl-acp reductase (c18:0) (EC 1.1.1.100), no gene assigned.
- H2O + (2E)-Octadecenoyl-[acp] → 3-Hydroxystearoyl-[acp] in the cytosol. 3hydroxyacyl-acp dehydratase (c18:0) (EC 4.2.1.-), no gene assigned.
- NADH + H+ + (2E)-Octadecenoyl-[acp] → NAD + Stearoyl-[acyl-carrier protein] in the cytosol. rxn07579 (EC 1.3.1.-), no gene assigned.

Subsystem: Fatty acid biosynthesis